Lipoprotein biosynthesis (N-acyl transfer) in Pandoraea morbifera

Class: Protein modification. Proteins placed by automatic annotation (unreviewed entries).

Member: apolipoprotein N-acyltransferase (EC 2.3.1.269). Genes: lnt (PMO31116_01871, A0A5E4U8B6)
  N-terminal S-1,2-diacyl-sn-glyceryl-L-cysteinyl-[lipoprotein] + a glycerophospholipid = N-acyl-S-1,2-diacyl-sn-glyceryl-L-cysteinyl-[lipoprotein] + a 2-acyl-sn-glycero-3-phospholipid + H(+) [RHEA:48228]
